Riboflavin/FAD biosynthesis in Telluria mixta ACM 1762

Genome GCF_029223865.1 (Betaproteobacteria); 8 of 12 orthologous groups present.

- ribA, GTP cyclohydrolase II (COG0807; EC 3.5.4.25): P0M04_RS18335 (WP_259447659.1, 215 aa), P0M04_RS32445 (WP_259452066.1, 371 aa)
  GTP + 4 H2O = 2,5-diamino-6-hydroxy-4-(5-phosphoribosylamino)-pyrimidine + formate + 2 phosphate + 3 H(+)
- ArfB, 2-amino-5-formylamino-6-ribosylaminopyrimidin-4-one 5'-monophosphate deformylase (COG1402; EC 3.5.1.102): P0M04_RS22935 (WP_259449472.1, 279 aa)
  2-amino-5-formylamino-6-(5-phospho-D-ribosylamino)pyrimidin-4(3H)-one + H2O = 2,5-diamino-6-(1-D-ribosylamino)pyrimidin-4(3H)-one 5'-phosphate + formate + H(+)
- RibD1, Diaminohydroxyphosphoribosylaminopyrimidine deaminase (COG0117; EC 3.5.4.26): P0M04_RS32465 (WP_259452140.1, 363 aa)
  2,5-diamino-6-hydroxy-4-(5-phosphoribosylamino)-pyrimidine + H2O + H(+) = 5-amino-6-(5-phospho-D-ribosylamino)uracil + NH4(+)
- RibD2, 5-amino-6-(5-phosphoribosylamino)uracil reductase (COG1985; EC 1.1.1.193): P0M04_RS32465 (WP_259452140.1, 363 aa)
  5-amino-6-(5-phospho-D-ribitylamino)uracil + NADP(+) = 5-amino-6-(5-phospho-D-ribosylamino)uracil + NADPH + H(+)
- RibB, 3,4-dihydroxy-2-butanone 4-phosphate synthase (COG0108; EC 4.1.99.12): P0M04_RS11490 (WP_259450611.1, 218 aa), P0M04_RS32445 (WP_259452066.1, 371 aa)
  D-ribulose 5-phosphate = (2S)-2-hydroxy-3-oxobutyl phosphate + formate + H(+)
- RibE, 6,7-dimethyl-8-ribityllumazine synthase (COG0054; EC 2.5.1.78): P0M04_RS32440 (WP_056447556.1, 159 aa)
  (2S)-2-hydroxy-3-oxobutyl phosphate + 5-amino-6-(D-ribitylamino)uracil = 6,7-dimethyl-8-(1-D-ribityl)lumazine + phosphate + 2 H2O + H(+)
- RibC, Riboflavin synthase (COG0307; EC 2.5.1.9): P0M04_RS32460 (WP_259452063.1, 209 aa)
  2 6,7-dimethyl-8-(1-D-ribityl)lumazine + H(+) = 5-amino-6-(D-ribitylamino)uracil + riboflavin
- RibF1, FAD synthase (COG0196; EC 2.7.7.2): P0M04_RS14875 (WP_259450021.1, 323 aa)
  FMN + ATP + H(+) = FAD + diphosphate
Not found in this genome: gch3 (COG2429), RibCA (COG1731), RifK (COG1339), RibL (COG0615)
